Purine metabolism - Halothermothrix orenii
KEGG pathway hor00230
Organism: Halothermothrix orenii (Prokaryotes > Bacteria > Clostridia > Halothermothrix)
The steps and any description are KEGG's general ones. This genome's genes are matched to them by orthology.
Class: Metabolism > Nucleotide metabolism

[De novo purine biosynthesis, PRPP + glutamine => IMP (module M00048, partly present)]
1. 5-Phospho-alpha-D-ribose 1-diphosphate + L-Glutamine => 5-Phosphoribosylamine. 5-Phosphoribosylamine + Diphosphate + L-Glutamate <=> L-Glutamine + 5-Phospho-alpha-D-ribose 1-diphosphate + H2O (R01072, EC 2.4.2.14). Catalysed by amidophosphoribosyltransferase: Hore_22120.
2. 5-Phosphoribosylamine => 5'-Phosphoribosylglycinamide. ATP + 5-Phosphoribosylamine + Glycine <=> ADP + Orthophosphate + 5'-Phosphoribosylglycinamide (R04144, EC 6.3.4.13). Catalysed by phosphoribosylamine---glycine ligase: Hore_23090.
3. 5'-Phosphoribosylglycinamide => 5'-Phosphoribosyl-N-formylglycinamide. 10-Formyltetrahydrofolate + 5'-Phosphoribosylglycinamide <=> Tetrahydrofolate + 5'-Phosphoribosyl-N-formylglycinamide (R04325, EC 2.1.2.2). Catalysed by phosphoribosylglycinamide formyltransferase 1: Hore_22100.
4. 5'-Phosphoribosyl-N-formylglycinamide => 2-(Formamido)-N1-(5'-phosphoribosyl)acetamidine. ATP + 5'-Phosphoribosyl-N-formylglycinamide + L-Glutamine + H2O <=> ADP + Orthophosphate + 2-(Formamido)-N1-(5'-phosphoribosyl)acetamidine + L-Glutamate (R04463, EC 6.3.5.3). Catalysed by phosphoribosylformylglycinamidine synthase subunit PurS: Hore_22150; phosphoribosylformylglycinamidine synthase subunit PurQ / glutaminase: Hore_22140; phosphoribosylformylglycinamidine synthase subunit PurL: Hore_22130.
5. 2-(Formamido)-N1-(5'-phosphoribosyl)acetamidine => Aminoimidazole ribotide. ATP + 2-(Formamido)-N1-(5'-phosphoribosyl)acetamidine <=> ADP + Orthophosphate + Aminoimidazole ribotide (R04208, EC 6.3.3.1). Catalysed by phosphoribosylformylglycinamidine cyclo-ligase: Hore_22110.
6. Aminoimidazole ribotide => 5-Carboxyamino-1-(5-phospho-D-ribosyl)imidazole. Reaction R07404. No gene is listed for this step.
7. 5-Carboxyamino-1-(5-phospho-D-ribosyl)imidazole <=> 1-(5-Phospho-D-ribosyl)-5-amino-4-imidazolecarboxylate (R07405, EC 5.4.99.18). Catalysed by 5-(carboxyamino)imidazole ribonucleotide mutase: Hore_23080.
8. 1-(5-Phospho-D-ribosyl)-5-amino-4-imidazolecarboxylate <=> 1-(5'-Phosphoribosyl)-5-amino-4-(N-succinocarboxamide)-imidazole. ATP + 1-(5-Phospho-D-ribosyl)-5-amino-4-imidazolecarboxylate + L-Aspartate <=> ADP + Orthophosphate + 1-(5'-Phosphoribosyl)-5-amino-4-(N-succinocarboxamide)-imidazole (R04591, EC 6.3.2.6). Catalysed by phosphoribosylaminoimidazole-succinocarboxamide synthase: Hore_22160.
9. 1-(5'-Phosphoribosyl)-5-amino-4-(N-succinocarboxamide)-imidazole <=> 1-(5'-Phosphoribosyl)-5-amino-4-imidazolecarboxamide. 1-(5'-Phosphoribosyl)-5-amino-4-(N-succinocarboxamide)-imidazole <=> Fumarate + 1-(5'-Phosphoribosyl)-5-amino-4-imidazolecarboxamide (R04559, EC 4.3.2.2). Catalysed by adenylosuccinate lyase: Hore_22170, Hore_23110.
10. 1-(5'-Phosphoribosyl)-5-amino-4-imidazolecarboxamide => 1-(5'-Phosphoribosyl)-5-formamido-4-imidazolecarboxamide. 10-Formyltetrahydrofolate + 1-(5'-Phosphoribosyl)-5-amino-4-imidazolecarboxamide <=> Tetrahydrofolate + 1-(5'-Phosphoribosyl)-5-formamido-4-imidazolecarboxamide (R04560, EC 2.1.2.3). Catalysed by phosphoribosylaminoimidazolecarboxamide formyltransferase / IMP cyclohydrolase: Hore_22090.
11. 1-(5'-Phosphoribosyl)-5-formamido-4-imidazolecarboxamide <=> IMP. IMP + H2O <=> 1-(5'-Phosphoribosyl)-5-formamido-4-imidazolecarboxamide (R01127, EC 3.5.4.10). Catalysed by phosphoribosylaminoimidazolecarboxamide formyltransferase / IMP cyclohydrolase: Hore_22090.

[Guanine ribonucleotide biosynthesis, IMP => GDP,GTP (module M00050, partly present)]
1. IMP => Xanthosine 5'-phosphate. IMP + NAD+ + H2O <=> Xanthosine 5'-phosphate + NADH + H+ (R01130, EC 1.1.1.205). Catalysed by IMP dehydrogenase: Hore_20480.
2. Xanthosine 5'-phosphate => GMP. ATP + Xanthosine 5'-phosphate + Ammonia <=> AMP + Diphosphate + GMP (R01230, EC 6.3.5.2). Catalysed by GMP synthase (glutamine-hydrolysing): Hore_02020. Alternatively: ATP + Xanthosine 5'-phosphate + L-Glutamine + H2O <=> AMP + Diphosphate + GMP + L-Glutamate (R01231, EC 6.3.5.2). Catalysed by GMP synthase (glutamine-hydrolysing): Hore_02020.
3. GMP <=> GDP. ATP + GMP <=> ADP + GDP (R00332, EC 2.7.4.8). Catalysed by guanylate kinase: Hore_09810.
4. GDP <=> GTP. Reaction R00330. No gene is listed for this step.

[Adenine ribonucleotide degradation, AMP => Urate (module M00958, partly present)]
1. AMP => IMP. Reaction R00181. No gene is listed for this step.
2. IMP => Inosine. IMP + H2O <=> Inosine + Orthophosphate (R01126, EC 3.1.3.5). Catalysed by 5'/3'-nucleotidase: Hore_08830.
3. From the substrate of step 1: AMP => Adenosine. AMP + H2O <=> Adenosine + Orthophosphate (R00183, EC 3.1.3.5). Catalysed by 5'/3'-nucleotidase: Hore_08830.
4. Adenosine => Inosine. Adenosine + H2O <=> Inosine + Ammonia (R01560, EC 3.5.4.4). Catalysed by purine-nucleoside/S-methyl-5'-thioadenosine phosphorylase / adenosine deaminase: Hore_09200.
5. Inosine <=> Hypoxanthine. Inosine + Orthophosphate <=> Hypoxanthine + alpha-D-Ribose 1-phosphate (R01863, EC 2.4.2.1). Catalysed by purine-nucleoside phosphorylase: Hore_06960; purine-nucleoside/S-methyl-5'-thioadenosine phosphorylase / adenosine deaminase: Hore_09200.
6. Hypoxanthine => Xanthine. Reaction R01768 or R01769. No gene is listed for this step.
7. Xanthine => Urate. Reaction R02103 or R02107. No gene is listed for this step.

[Adenine ribonucleotide biosynthesis, IMP => ADP,ATP (module M00049, partly present)]
1. IMP => N6-(1,2-Dicarboxyethyl)-AMP. GTP + IMP + L-Aspartate <=> GDP + Orthophosphate + N6-(1,2-Dicarboxyethyl)-AMP (R01135, EC 6.3.4.4). Catalysed by adenylosuccinate synthase: Hore_23100.
2. N6-(1,2-Dicarboxyethyl)-AMP => AMP. N6-(1,2-Dicarboxyethyl)-AMP <=> Fumarate + AMP (R01083, EC 4.3.2.2). Catalysed by adenylosuccinate lyase: Hore_22170, Hore_23110.
3. AMP <=> ADP. ATP + AMP <=> 2 ADP (R00127, EC 2.7.4.3). Catalysed by adenylate kinase: Hore_01370.
4. ADP <=> ATP. Reaction R00331. No gene is listed for this step.

[Guanine ribonucleotide degradation, GMP => Urate (module M00959, partly present)]
1. GMP => Guanosine. GMP + H2O <=> Guanosine + Orthophosphate (R01227, EC 3.1.3.5). Catalysed by 5'/3'-nucleotidase: Hore_08830.
2. Guanosine <=> Guanine. Guanosine + Orthophosphate <=> Guanine + alpha-D-Ribose 1-phosphate (R02147, EC 2.4.2.1). Catalysed by purine-nucleoside phosphorylase: Hore_06960; purine-nucleoside/S-methyl-5'-thioadenosine phosphorylase / adenosine deaminase: Hore_09200.
3. Guanine => Xanthine. Reaction R01676. No gene is listed for this step.
4. Xanthine => Urate. Reaction R02103 or R02107. No gene is listed for this step.

[Further reactions]
* D-Ribose 5-phosphate => 5-Phospho-alpha-D-ribose 1-diphosphate. ATP + D-Ribose 5-phosphate <=> AMP + 5-Phospho-alpha-D-ribose 1-diphosphate (R01049, EC 2.7.6.1). Catalysed by ribose-phosphate pyrophosphokinase: Hore_21230.
* 1-(5'-Phosphoribosyl)-5-amino-4-imidazolecarboxamide <=> 5-Amino-4-imidazolecarboxyamide. 1-(5'-Phosphoribosyl)-5-amino-4-imidazolecarboxamide + Diphosphate <=> 5-Amino-4-imidazolecarboxyamide + 5-Phospho-alpha-D-ribose 1-diphosphate (R04378, EC 2.4.2.7). Catalysed by adenine phosphoribosyltransferase: Hore_12200.
* Hypoxanthine => IMP. IMP + Diphosphate <=> Hypoxanthine + 5-Phospho-alpha-D-ribose 1-diphosphate (R01132, EC 2.4.2.8). Catalysed by hypoxanthine phosphoribosyltransferase: Hore_00570.
* Adenine <=> Deoxyadenosine. Deoxyadenosine + Orthophosphate <=> Adenine + 2-Deoxy-D-ribose 1-phosphate (R02557, EC 2.4.2.1). Catalysed by purine-nucleoside phosphorylase: Hore_06960.
* dAMP <=> dADP. ATP + dAMP <=> ADP + dADP (R01547, EC 2.7.4.3). Catalysed by adenylate kinase: Hore_01370.
* dAMP <=> Deoxyadenosine. dAMP + H2O <=> Deoxyadenosine + Orthophosphate (R02088, EC 3.1.3.5). Catalysed by 5'/3'-nucleotidase: Hore_08830.
* Deoxyinosine <=> Hypoxanthine. Deoxyinosine + Orthophosphate <=> Hypoxanthine + 2-Deoxy-D-ribose 1-phosphate (R02748, EC 2.4.2.1). Catalysed by purine-nucleoside phosphorylase: Hore_06960.
* AMP <=> Adenine. AMP + Diphosphate <=> Adenine + 5-Phospho-alpha-D-ribose 1-diphosphate (R00190, EC 2.4.2.7). Catalysed by adenine phosphoribosyltransferase: Hore_12200.
* Adenosine <=> Adenine. Adenosine + Orthophosphate <=> Adenine + alpha-D-Ribose 1-phosphate (R01561, EC 2.4.2.1). Catalysed by purine-nucleoside phosphorylase: Hore_06960; purine-nucleoside/S-methyl-5'-thioadenosine phosphorylase / adenosine deaminase: Hore_09200.
* Xanthine => Xanthosine 5'-phosphate. Xanthosine 5'-phosphate + Diphosphate <=> Xanthine + 5-Phospho-alpha-D-ribose 1-diphosphate (R02142, EC 2.4.2.8). Catalysed by hypoxanthine phosphoribosyltransferase: Hore_00570.
* Xanthosine 5'-phosphate => Xanthosine. Xanthosine 5'-phosphate + H2O <=> Xanthosine + Orthophosphate (R02719, EC 3.1.3.5). Catalysed by 5'/3'-nucleotidase: Hore_08830.
* Xanthosine <=> Xanthine. Xanthosine + Orthophosphate <=> Xanthine + alpha-D-Ribose 1-phosphate (R02297, EC 2.4.2.1). Catalysed by purine-nucleoside phosphorylase: Hore_06960.
* Carbamoyl phosphate => HCO3- + Ammonia. ATP + Ammonia + HCO3- <=> ADP + Carbamoyl phosphate + H2O (R00150, EC 2.7.2.2). Catalysed by carbamate kinase: Hore_06680.
* ADP => dADP. dADP + Thioredoxin disulfide + H2O <=> Thioredoxin + ADP (R02017, EC 1.17.4.1). Catalysed by ribonucleoside-diphosphate reductase alpha chain: Hore_22200.
* ATP => ADP. ATP + H2O <=> ADP + Orthophosphate (R00086, EC 3.6.1.15). Catalysed by nucleoside-triphosphatase: Hore_19950.
* ATP => 3',5'-Cyclic AMP. ATP <=> 3',5'-Cyclic AMP + Diphosphate (R00089, EC 4.6.1.1). Catalysed by adenylate cyclase: Hore_18180.
* ATP => dATP. ATP + Formate <=> dATP + CO2 + H2O (R11634, EC 1.1.98.6). Catalysed by ribonucleoside-triphosphate reductase (formate): Hore_11050.
* Guanine => GMP. GMP + Diphosphate <=> Guanine + 5-Phospho-alpha-D-ribose 1-diphosphate (R01229, EC 2.4.2.8). Catalysed by hypoxanthine phosphoribosyltransferase: Hore_00570.
* GDP => dGDP. dGDP + Thioredoxin disulfide + H2O <=> GDP + Thioredoxin (R02019, EC 1.17.4.1). Catalysed by ribonucleoside-diphosphate reductase alpha chain: Hore_22200.
* dGTP => dGMP. dGTP + H2O <=> dGMP + Diphosphate (R01855, EC 3.6.1.-). Catalysed by XTP/dITP diphosphohydrolase: Hore_15380.
* dGMP <=> Deoxyguanosine. dGMP + H2O <=> Deoxyguanosine + Orthophosphate (R01968, EC 3.1.3.5). Catalysed by 5'/3'-nucleotidase: Hore_08830.
* dGMP <=> dGDP. ATP + dGMP <=> ADP + dGDP (R02090, EC 2.7.4.8). Catalysed by guanylate kinase: Hore_09810.
* N6-Succino-2-amino-2'-deoxyadenylate => dZMP. N6-Succino-2-amino-2'-deoxyadenylate <=> dZMP + Fumarate (R12851, EC 4.3.2.2). Catalysed by adenylosuccinate lyase: Hore_22170, Hore_23110.
* dZMP => dZDP. dZMP + ATP <=> dZDP + ADP (R12852, EC 2.7.4.8). Catalysed by guanylate kinase: Hore_09810.
* Deoxyguanosine <=> Guanine. Deoxyguanosine + Orthophosphate <=> Guanine + 2-Deoxy-D-ribose 1-phosphate (R01969, EC 2.4.2.1). Catalysed by purine-nucleoside phosphorylase: Hore_06960.
* dGTP => Deoxyguanosine. dGTP + H2O <=> Deoxyguanosine + Triphosphate (R01856, EC 3.1.5.1). Catalysed by dGTPase: Hore_12420.
* GTP => Guanosine 3'-diphosphate 5'-triphosphate. ATP + GTP <=> AMP + Guanosine 3'-diphosphate 5'-triphosphate (R00429, EC 2.7.6.5). Catalysed by GTP diphosphokinase / guanosine-3',5'-bis(diphosphate) 3'-diphosphatase: Hore_12190.
* Guanosine 3'-diphosphate 5'-triphosphate <=> Guanosine 3',5'-bis(diphosphate). Guanosine 3'-diphosphate 5'-triphosphate + H2O <=> Guanosine 3',5'-bis(diphosphate) + Orthophosphate (R03409, EC 3.6.1.11, 3.6.1.40). Catalysed by exopolyphosphatase / guanosine-5'-triphosphate,3'-diphosphate pyrophosphatase: Hore_00540.
* Guanosine 3',5'-bis(diphosphate) <=> GDP. Guanosine 3',5'-bis(diphosphate) + H2O <=> GDP + Diphosphate (R00336, EC 3.1.7.2). Catalysed by GTP diphosphokinase / guanosine-3',5'-bis(diphosphate) 3'-diphosphatase: Hore_12190.
* GTP => 3',5'-Cyclic GMP. GTP <=> 3',5'-Cyclic GMP + Diphosphate (R00434, EC 4.6.1.1). Catalysed by adenylate cyclase: Hore_18180.
* GTP => dGTP. GTP + Formate <=> dGTP + CO2 + H2O (R11633, EC 1.1.98.6). Catalysed by ribonucleoside-triphosphate reductase (formate): Hore_11050.
* ITP => IMP. ITP + H2O <=> IMP + Diphosphate (R00720, EC 3.6.1.66). Catalysed by XTP/dITP diphosphohydrolase: Hore_15380.
* ADP-ribose => D-Ribose 5-phosphate. ADP-ribose + H2O <=> AMP + D-Ribose 5-phosphate (R01054, EC 3.6.1.13, 3.6.1.-). Catalysed by ADP-ribose diphosphatase: Hore_06830.
* alpha-D-Ribose 1-phosphate <=> D-Ribose 5-phosphate (R01057, EC 5.4.2.2, 5.4.2.7). Catalysed by phosphoglucomutase: Hore_17410; phosphopentomutase: Hore_06950.
* XTP => Xanthosine 5'-phosphate. XTP + H2O <=> Xanthosine 5'-phosphate + Diphosphate (R02720, EC 3.6.1.66). Catalysed by XTP/dITP diphosphohydrolase: Hore_15380.
* dITP => 2'-Deoxyinosine 5'-phosphate. dITP + H2O <=> 2'-Deoxyinosine 5'-phosphate + Diphosphate (R03531, EC 3.6.1.66). Catalysed by XTP/dITP diphosphohydrolase: Hore_15380.
* 3'-AMP => Adenosine. 3'-AMP + H2O <=> Adenosine + Orthophosphate (R01562, EC 3.1.3.6). Catalysed by 5'/3'-nucleotidase: Hore_08830.
* Guanosine 3'-phosphate => Guanosine. Guanosine 3'-phosphate + H2O <=> Guanosine + Orthophosphate (R02148, EC 3.1.3.6). Catalysed by 5'/3'-nucleotidase: Hore_08830.
* Sulfate => Adenylyl sulfate. ATP + Sulfate <=> Diphosphate + Adenylyl sulfate (R00529, EC 2.7.7.4). Catalysed by sulfate adenylyltransferase: Hore_22660.
* Adenylyl sulfate => 3'-Phosphoadenylyl sulfate. ATP + Adenylyl sulfate <=> ADP + 3'-Phosphoadenylyl sulfate (R00509, EC 2.7.1.25). Catalysed by adenylylsulfate kinase: Hore_22650.

[Modules complete in this genome]
* PRPP biosynthesis, ribose-5P => PRPP (M00005)
